Pyrroloquinoline quinone biosynthesis in Trinickia soli

Class: Cofactor biosynthesis. Proteins placed by automatic annotation (unreviewed entries).

Member: pyrroloquinoline-quinone synthase (EC 1.3.3.11). Genes: pqqC (C0Z19_18735, A0A2N7VWF6)
  6-(2-amino-2-carboxyethyl)-7,8-dioxo-1,2,3,4,7,8-hexahydroquinoline-2,4-dicarboxylate + 3 O2 = pyrroloquinoline quinone + 2 H2O2 + 2 H2O + H(+) [RHEA:10692]
Member: PqqA peptide cyclase (EC 1.21.98.4). Genes: pqqE (C0Z19_18725, A0A2N7VWD1)
  [PQQ precursor protein] + S-adenosyl-L-methionine = E-Y cross-linked-[PQQ precursor protein] + 5'-deoxyadenosine + L-methionine + H(+) [RHEA:56836]
Other members. Genes: pqqB (C0Z19_18740, A0A2N7VWC7), pqqD (C0Z19_18730, A0A2N7VWD0), pqqA (C0Z19_18745, A0A2N7VWF1)
